Organism: Phoenix dactylifera

Inferred computationally, by protein orthology, from the curated rice pathway; names of forms and residue numbers follow that pathway's proteins.

Steps in order:

(1) Proline dehydrogenase
FAD + L-Pro -> FADH2 + 1PYR-5COOH
Takes place in: mitochondrial matrix
Catalyst: PDK_30s812421g002, proline dehydrogenase activity (EC 1.5.5.2)
Where:
  L-Pro = L-proline zwitterion
  1PYR-5COOH = (S)-1-pyrroline-5-carboxylate
Followed by: step 2

(2) 1-pyrroline-5-carboxylate dehydrogenase
H2O + 1PYR-5COOH [mitochondrial matrix] + NAD+ [mitochondrial matrix] -> NADH [mitochondrial matrix] + L-Glu [mitochondrial matrix]
Catalyst: Aldehyde dehydrogenase [mitochondrial matrix], L-glutamate gamma-semialdehyde dehydrogenase (NAD+) activity (EC 1.2.1.88)
Where:
  L-Glu = L-glutamate(1-)
  Aldehyde dehydrogenase = any of PDK_30s1196241g001, Homologues of Aldehyde dehydrogenase, PDK_30s804061g001
  Homologues of Aldehyde dehydrogenase = any of PDK_30s982851g002, PDK_30s693451g001, PDK_30s982851g001

Members (6): PDK_30s1196241g001, PDK_30s693451g001, PDK_30s804061g001, PDK_30s812421g002, PDK_30s982851g001, PDK_30s982851g002

Pathway: Proline degradation
Plant Reactome R-PDA-1119337; GO: L-proline catabolic process (GO:0006562)

Parent pathway: Amino acid catabolism